# Base excision repair - Streptomyces microflavus
KEGG pathway sfi03410
Organism: Streptomyces microflavus (Prokaryotes > Bacteria > Actinomycetota > Streptomyces)
The steps and any description are KEGG's general ones. This genome's genes are matched to them by orthology.
Class: Genetic Information Processing > Replication and repair

Base excision repair (BER) is the predominant DNA damage repair pathway for the processing of small base lesions, derived from oxidation and alkylation damages. BER is normally defined as DNA repair initiated by lesion-specific DNA glycosylases and completed by either of the two sub-pathways: short-patch BER where only one nucleotide is replaced and long-patch BER where 2-13 nucleotides are replaced. Each sub-pathway of BER relies on the formation of protein complexes that assemble at the site of the DNA lesion and facilitate repair in a coordinated fashion. This process of complex formation appears to provide an increase in specificity and efficiency to the BER pathway, thereby facilitating the maintenance of genome integrity by preventing the accumulation of highly toxic repair intermediates.

Genes:
SFUL_3159: Endonuclease III [K10773; EC 3.2.2.-, 4.2.99.18]
SFUL_634: Uracil-DNA glycosylase 1 [K03648; EC 3.2.2.27]
SFUL_863: Uracil-DNA glycosylase 2 [K03648; EC 3.2.2.27]
SFUL_3027: Adenine glycosylase [K03575; EC 3.2.2.31]
SFUL_1364: Putative 3-methyladenine DNA glycosylase [K03652; EC 3.2.2.21]
SFUL_5468: FPG Formamidopyrimidine-DNA glycosylase [K10563; EC 3.2.2.23, 4.2.99.18]
SFUL_6710: Formamidopyrimidine-DNA glycosylase [K10563; EC 3.2.2.23, 4.2.99.18]
SFUL_5679: Formamidopyrimidine-DNA glycosylase [K05522; EC 3.2.2.-, 4.2.99.18]
SFUL_2198: Formamidopyrimidine-DNA glycosylase [K05522; EC 3.2.2.-, 4.2.99.18]
SFUL_6301: DNA repair protein and transcriptional regulator, AraC family [K13529; EC 3.2.2.21]
SFUL_6096: Transcriptional regulator, AraC family [K13529; EC 3.2.2.21]
SFUL_4949: DNA-3-methyladenine glycosylase I [K01246; EC 3.2.2.20]
SFUL_813: Putative G/U mismatch-specific DNA glycosylase [K03649; EC 3.2.2.28]
SFUL_2824: exodeoxyribonuclease (secreted protein) [K01142; EC 3.1.11.2]
SFUL_6214: Exonuclease [K01142; EC 3.1.11.2]
SFUL_1687: putative endonuclease 4 [K01151; EC 3.1.21.2]
SFUL_1548: DNA polymerase I [K02335; EC 2.7.7.7]
SFUL_6358: DNLJ1 DNA ligase 1 [K01972; EC 6.5.1.2]
SFUL_5350: DNLJ2 DNA ligase 2 [K01972; EC 6.5.1.2]
